AMP biosynthesis via salvage pathway in Gossypium armourianum

Class: Purine metabolism. Proteins placed by automatic annotation (unreviewed entries).

Sub-pathway: AMP from adenine
Step 1 of 1: adenine phosphoribosyltransferase (EC 2.4.2.7). Genes: Goarm_008587 (A0A7J9JQA8)
  AMP + diphosphate = 5-phospho-alpha-D-ribose 1-diphosphate + adenine [RHEA:16609]
